Organism: Mus musculus
Source: Rat Genome Database disease ontology annotations
Evidence codes: ISO sequence orthology

Genes annotated directly (1):
- Cd3d (CD3 antigen, delta polypeptide): ISO from OMIM; ISO from ClinVar PMID:14602880

Disease: immunodeficiency 19
A severe combined immunodeficiency characterized by onset in early infancy of recurrent bacterial, viral, and fungal infections with a T cell-negative, B cell-positive, natural killer cell-positive immune cell phenotype that has material basis in homozygous or compound heterozygous mutation in the CD3D gene on chromosome 11q23.3.
Identifier: DOID:0111972
Synonyms: CD3-delta deficiency; IMD19; SCID T cell-negative, B cell-positive, NK cell-positive; severe combined immunodeficiency 19; severe combined immunodeficiency, T-cell-negative, B-cell-positive, NK-cell-positive
Parent terms: is a autosomal recessive disease; is a severe combined immunodeficiency
